Phenazine biosynthesis - Leclercia pneumoniae
KEGG pathway lpnu00405
Organism: Leclercia pneumoniae (Prokaryotes > Bacteria > Enterobacteria > Leclercia)
The steps and any description are KEGG's general ones. This genome's genes are matched to them by orthology.
Only part of this genome's gene assignments is listed here.
Class: Metabolism > Biosynthesis of other secondary metabolites

## Reactions
Chorismate => Anthranilate. Chorismate + L-Glutamine <=> Anthranilate + Pyruvate + L-Glutamate (R00986, EC 4.1.3.27). Catalysed by anthranilate synthase component I: KQ929_08880.
